Other types of O-glycan biosynthesis - Oxynema aestuarii
KEGG pathway oxy00514
Organism: Oxynema aestuarii (Prokaryotes > Bacteria > Cyanobacteriota > Oxynema)
The steps and any description are KEGG's general ones. This genome's genes are matched to them by orthology.
Class: Metabolism > Glycan biosynthesis and metabolism

O-linked glycosylation is the attachment of monosaccharides to the hydroxyl groups of amino acids, mostly serine and threonine, and is found in eukaryotes, archaea and bacteria. O-glycans exhibit diverse types of modifications where the innermost monosaccharide is N-acetylgalactosamine (map00512), mannose in mammals (map00515), and others (this map) including N-acetylglucosamine, fucose, glucose, galactose, mannose in yeast and arabinose in plants.

## Reactions
Dolichyl phosphate D-mannose + [Protein]-L-serine <=> Dolichyl phosphate + G13027 (R07620, EC 2.4.1.109). Catalysed by dolichyl-phosphate-mannose-protein mannosyltransferase: HCG48_09525.
UDP-N-acetyl-D-glucosamine + [Protein]-L-serine <=> UDP + G12573 (R09304, EC 2.4.1.255). Catalysed by protein O-GlcNAc transferase: HCG48_20515.
